Organism: Volvox carteri f. nagariensis. Proteins placed by automatic annotation (unreviewed entries).

Member: 7,8-didemethyl-8-hydroxy-5-deazariboflavin synthase (EC 4.3.1.32). Genes: VOLCADRAFT_96978 (D8UBG9)
  5-amino-5-(4-hydroxybenzyl)-6-(D-ribitylimino)-5,6-dihydrouracil + S-adenosyl-L-methionine = 7,8-didemethyl-8-hydroxy-5-deazariboflavin + 5'-deoxyadenosine + L-methionine + NH4(+) + H(+) [RHEA:55204]

Pathway: coenzyme F0 biosynthesis (cofactor biosynthesis) in Volvox carteri f. nagariensis.
